MapMan bin: Cellular respiration > oxidative phosphorylation > alternative NAD(P)H dehydrogenase activities > type-II NAD(P)H dehydrogenase activities > NAD(P)H dehydrogenase (NDC)
Species: Gossypium hirsutum
Database: MapMan bin assignment (PLAZA 5.0)
Identifier: 2.4.2.1.3
Parent bin: Cellular respiration > oxidative phosphorylation > alternative NAD(P)H dehydrogenase activities > type-II NAD(P)H dehydrogenase activities

Genes assigned to this bin (2):
- Gohir.A12G001900
- Gohir.D12G001700
